Fatty acid activation in Halomonas elongata HEK1
Subsystem of EMBL GEMs Halomonas elongata HEK1, a genome-scale metabolic model of Halomonas elongata HEK1. It holds 3 reactions and 2 genes.
The model file names no subsystems; reactions are grouped by the subsystem or pathway that their identifiers have in BiGG, VMH, KEGG or MetaCyc, so a group may be only a fragment of its pathway.

reaction | equation | compartment | EC | gene rule | PMID
Fatty acid  CoA ligase  hexadecanoate | ATP + Coenzyme A + Hexadecanoate (n-C16:0) => AMP + Palmitoyl-CoA (n-C16:0CoA) + Diphosphate | cytosol | 6.2.1.3 | WP_065240618.1 or WP_065241033.1 | -
Fatty acid  CoA ligase  hexadecenoate | ATP + Coenzyme A + Hexadecenoate (n-C16:1) => AMP + Hexadecenoyl-CoA (n-C16:1CoA) + Diphosphate | cytosol | - | WP_065240618.1 or WP_065241033.1 | -
Fatty acid  CoA ligase  octadecenoate | ATP + Coenzyme A + Octadecenoate (n-C18:1) => AMP + Octadecenoyl-CoA (n-C18:1CoA) + Diphosphate | cytosol | - | WP_065240618.1 or WP_065241033.1 | -